L-serine biosynthesis in Actinoplanes octamycinicus

Class: Amino-acid biosynthesis. Proteins placed by automatic annotation (unreviewed entries).

Sub-pathway: L-serine from 3-phospho-D-glycerate
Step 1 of 3: phosphoglycerate dehydrogenase (EC 1.1.1.95); 2-oxoglutarate reductase (EC 1.1.1.399). Genes: BJY16_000551 (A0A7W7GRS3), BJY16_002805 (A0A7W7GW07)
  (2R)-3-phosphoglycerate + NAD(+) = 3-phosphooxypyruvate + NADH + H(+) [RHEA:12641]
  (R)-2-hydroxyglutarate + NAD(+) = 2-oxoglutarate + NADH + H(+) [RHEA:49612]
Step 2 of 3: phosphoserine transaminase (EC 2.6.1.52). Genes: BJY16_002025 (A0A7W7GUM0)
  O-phospho-L-serine + 2-oxoglutarate = 3-phosphooxypyruvate + L-glutamate [RHEA:14329]
  4-(phosphooxy)-L-threonine + 2-oxoglutarate = (R)-3-hydroxy-2-oxo-4-phosphooxybutanoate + L-glutamate [RHEA:16573]
